Pathway: Inositol phosphate metabolism - Flexistipes sinusarabici
KEGG pathway fsi00562
Organism: Flexistipes sinusarabici (Prokaryotes > Bacteria > Deferribacterota > Flexistipes)
The steps and any description are KEGG's general ones. This genome's genes are matched to them by orthology.
Only part of this genome's gene assignments is listed here.
Class: Metabolism > Carbohydrate metabolism

Reactions
1D-myo-Inositol 3-phosphate => myo-Inositol. 1D-myo-Inositol 3-phosphate + H2O <=> myo-Inositol + Orthophosphate (R01187, EC 3.1.3.25). Catalysed by myo-inositol-1(or 4)-monophosphatase: Flexsi_1520.
Inositol 1-phosphate => myo-Inositol. Inositol 1-phosphate + H2O <=> myo-Inositol + Orthophosphate (R01185, EC 3.1.3.25). Catalysed by myo-inositol-1(or 4)-monophosphatase: Flexsi_1520.
Glycerone phosphate => D-Glyceraldehyde 3-phosphate. D-Glyceraldehyde 3-phosphate <=> Glycerone phosphate (R01015, EC 5.3.1.1). Catalysed by triosephosphate isomerase (TIM): Flexsi_1771.
myo-Inositol 4-phosphate => myo-Inositol. myo-Inositol 4-phosphate + H2O <=> myo-Inositol + Orthophosphate (R01186, EC 3.1.3.25). Catalysed by myo-inositol-1(or 4)-monophosphatase: Flexsi_1520.
